Isopentenyl diphosphate biosynthesis via DXP pathway in Hassallia byssoidea VB512170

Class: Isoprenoid biosynthesis. Proteins placed by automatic annotation (unreviewed entries).

Sub-pathway: isopentenyl diphosphate from 1-deoxy-D-xylulose 5-phosphate
Step 1 of 6: 1-deoxy-D-xylulose-5-phosphate reductoisomerase (EC 1.1.1.267). Genes: dxr (PI95_020380, A0A846HBY9)
  2-C-methyl-D-erythritol 4-phosphate + NADP(+) = 1-deoxy-D-xylulose 5-phosphate + NADPH + H(+) [RHEA:13717]
Step 2 of 6: 2-C-methyl-D-erythritol 4-phosphate cytidylyltransferase (EC 2.7.7.60). Genes: ispD (PI95_001205, A0A846H040)
  2-C-methyl-D-erythritol 4-phosphate + CTP + H(+) = 4-CDP-2-C-methyl-D-erythritol + diphosphate [RHEA:13429]
Step 3 of 6: 4-(cytidine 5'-diphospho)-2-C-methyl-D-erythritol kinase (EC 2.7.1.148). Genes: ispE (PI95_018785, A0A846HCM7)
  4-CDP-2-C-methyl-D-erythritol + ATP = 4-CDP-2-C-methyl-D-erythritol 2-phosphate + ADP + H(+) [RHEA:18437]
Step 4 of 6: 2-C-methyl-D-erythritol 2,4-cyclodiphosphate synthase (EC 4.6.1.12). Genes: ispF (PI95_021240, A0A846HDZ1)
  4-CDP-2-C-methyl-D-erythritol 2-phosphate = 2-C-methyl-D-erythritol 2,4-cyclic diphosphate + CMP [RHEA:23864]
Step 5 of 6: (E)-4-hydroxy-3-methylbut-2-enyl-diphosphate synthase (ferredoxin) (EC 1.17.7.1). Genes: ispG (PI95_030055, A0A846HJ43)
  (2E)-4-hydroxy-3-methylbut-2-enyl diphosphate + 2 oxidized [2Fe-2S]-[ferredoxin] + H2O = 2-C-methyl-D-erythritol 2,4-cyclic diphosphate + 2 reduced [2Fe-2S]-[ferredoxin] + H(+) [RHEA:26119]
Step 6 of 6: 4-hydroxy-3-methylbut-2-enyl diphosphate reductase (EC 1.17.7.4). Genes: ispH (PI95_015445, A0A846H978)
  isopentenyl diphosphate + 2 oxidized [2Fe-2S]-[ferredoxin] + H2O = (2E)-4-hydroxy-3-methylbut-2-enyl diphosphate + 2 reduced [2Fe-2S]-[ferredoxin] + 2 H(+) [RHEA:24488]
  dimethylallyl diphosphate + 2 oxidized [2Fe-2S]-[ferredoxin] + H2O = (2E)-4-hydroxy-3-methylbut-2-enyl diphosphate + 2 reduced [2Fe-2S]-[ferredoxin] + 2 H(+) [RHEA:24825]
